Methylglyoxal degradation in Pelagomonas calceolata

Class: Secondary metabolite metabolism. Proteins placed by automatic annotation (unreviewed entries).

Other members. Genes: PECAL_4P28120 (A0A8J2X1Z9)
